L-phenylalanine biosynthesis in Ruthenibacterium lactatiformans

Class: Amino-acid biosynthesis. Proteins placed by automatic annotation (unreviewed entries).

Sub-pathway: phenylpyruvate from prephenate
Step 1 of 1: prephenate dehydratase (EC 4.2.1.51); chorismate mutase (EC 5.4.99.5). Genes: TQ39_08345 (A0A0D8J077)
  prephenate + H(+) = 3-phenylpyruvate + CO2 + H2O [RHEA:21648]
  chorismate = prephenate [RHEA:13897]
